Organism: Anopheles farauti. Proteins placed by automatic annotation (unreviewed entries).

Member: 3-hydroxyisobutyrate dehydrogenase (EC 1.1.1.31). Genes: AFAF011177 (A0A182QJ07)
  3-hydroxy-2-methylpropanoate + NAD(+) = 2-methyl-3-oxopropanoate + NADH + H(+) [RHEA:17681]
Member: 3-hydroxyisobutyryl-CoA hydrolase (EC 3.1.2.4). Genes: AFAF021706 (A0A1Y9HAB9)
  3-hydroxy-2-methylpropanoyl-CoA + H2O = 3-hydroxy-2-methylpropanoate + CoA + H(+) [RHEA:20888]

Pathway: L-valine degradation (amino-acid degradation) in Anopheles farauti.
